MapMan bin: Solute transport > carrier-mediated transport > nucleoside transporter (ENT)
Species: Arabidopsis thaliana
Database: MapMan bin assignment (MapMan store resource 532)
Identifier: 24.2.16
Parent bin: Solute transport > carrier-mediated transport

Genes assigned to this bin (8):
- ENT6 (equilibrative nucleoside transporter 6)
- FUR1 (Major facilitator superfamily protein)
- ENT4 (equilibrative nucleoside transporter 4)
- AT3G09990 (Nucleoside transporter family protein)
- AT4G05140 (Nucleoside transporter family protein)
- ENT7 (equilibrative nucleoside transporter 7)
- ENT1 (equilibrative nucleotide transporter 1)
- AT1G02630 (Nucleoside transporter family protein)
